A KEGG organism pathway
Organism: Hemiscyllium ocellatum (epaulette shark) (Eukaryotes > Animals > other Vertebrates > Cartilaginous fishes)
The steps and any description are KEGG's general ones. This genome's genes are matched to them by orthology.

Reactions:
* L-Cysteine => 3-Sulfino-L-alanine. L-Cysteine + Oxygen <=> 3-Sulfino-L-alanine (R00893, EC 1.13.11.20). Catalysed by cysteine dioxygenase: 132827815, cdo1 (132828849).
* L-Cysteate => Taurine. L-Cysteate <=> Taurine + CO2 (R01682, EC 4.1.1.15, 4.1.1.29). Catalysed by glutamate decarboxylase: gad2 (132816221), 132817462, 132832299; sulfinoalanine decarboxylase / aspartate 1-decarboxylase: 132805824, 132832330.
* Taurine => 5-L-Glutamyl-taurine. (5-L-Glutamyl)-peptide + Taurine <=> Peptide + 5-L-Glutamyl-taurine (R01687, EC 2.3.2.2). Catalysed by gamma-glutamyltranspeptidase / glutathione hydrolase: 132821426, 132822989, si:ch73-337l15.2 (132826653); gamma-glutamyltranspeptidase / glutathione hydrolase / leukotriene-C4 hydrolase: 132827232, 132827233, 132827423, 132829824.
* 3-Sulfino-L-alanine => Hypotaurine. 3-Sulfino-L-alanine <=> Hypotaurine + CO2 (R02466, EC 4.1.1.15, 4.1.1.29). Catalysed by glutamate decarboxylase: gad2, 132817462, 132832299; sulfinoalanine decarboxylase / aspartate 1-decarboxylase: 132805824, 132832330.
* Hypotaurine => Taurine. Hypotaurine + NADPH + H+ + Oxygen <=> Taurine + NADP+ + H2O (R12959, EC 1.8.1.-). Catalysed by dimethylaniline monooxygenase (N-oxide forming) / hypotaurine monooxygenase: 132818968.
* Cysteamine => Hypotaurine. Cysteamine + Oxygen <=> Hypotaurine (R02467, EC 1.13.11.19). Catalysed by cysteamine dioxygenase: adoa (132826201).

This pathway is Taurine and hypotaurine metabolism - Hemiscyllium ocellatum (epaulette shark).
KEGG pathway hoc00430
Class: Metabolism > Metabolism of other amino acids
